Organism: Mycoplana azooxidifex. Proteins placed by automatic annotation (unreviewed entries).

Member: 3-hydroxyisobutyrate dehydrogenase (EC 1.1.1.31). Genes: GGQ64_002232 (A0A7W6D6M7), GGQ64_000726 (A0A7W6DAX9)
  3-hydroxy-2-methylpropanoate + NAD(+) = 2-methyl-3-oxopropanoate + NADH + H(+) [RHEA:17681]

Pathway: L-valine degradation (amino-acid degradation) in Mycoplana azooxidifex.
